Organism: Cisticola juncidis. Proteins placed by automatic annotation (unreviewed entries).

Member. Genes: Inpp4b_0 (CISJUN_R00450, A0A7L1Q7T6)
  1D-myo-inositol 3,4-bisphosphate + H2O = 1D-myo-inositol 3-phosphate + phosphate [RHEA:43388]
Member. Genes: Inpp4a (CISJUN_R09011, A0A7L1QQ16)
  1D-myo-inositol 1,3,4-trisphosphate + H2O = 1D-myo-inositol 1,3-bisphosphate + phosphate [RHEA:43392]
  1D-myo-inositol 3,4-bisphosphate + H2O = 1D-myo-inositol 3-phosphate + phosphate [RHEA:43388]

Pathway: phosphatidylinositol signaling pathway (signal transduction) in Cisticola juncidis.
